Organism: Leeuwenhoekiella aestuarii. Proteins placed by automatic annotation (unreviewed entries).

Sub-pathway: AMP from IMP
Step 1 of 2: adenylosuccinate synthase (EC 6.3.4.4). Genes: purA (DSM04_102575, A0A4Q0P059)
  IMP + L-aspartate + GTP = N(6)-(1,2-dicarboxyethyl)-AMP + GDP + phosphate + 2 H(+) [RHEA:15753]
Step 2 of 2: adenylosuccinate lyase (EC 4.3.2.2). Genes: DSM04_103522 (A0A4V1KPI1)
  (2S)-2-[5-amino-1-(5-phospho-beta-D-ribosyl)imidazole-4-carboxamido]succinate = 5-amino-1-(5-phospho-beta-D-ribosyl)imidazole-4-carboxamide + fumarate [RHEA:23920]
  N(6)-(1,2-dicarboxyethyl)-AMP = fumarate + AMP [RHEA:16853]

Pathway: AMP biosynthesis via de novo pathway (purine metabolism) in Leeuwenhoekiella aestuarii.
